Organism: Mus musculus (translated from human by orthology)

Regulation collected from pathway and interaction resources:
Signalling regulators without a cited paper, each activates [this gene product]: Lyn, Prkca [Wang]
Phosphorylation at Ser643 by Mtor [PhosphoSite]
Phosphorylation at Ser647 by Mtor [PhosphoSite]
Phosphorylation at Ser650 by Mtor [PhosphoSite]

Target: Tbc1d10b
Identifier: Q8BHL3
Protein name: TBC1 domain family member 10B